A KEGG organism pathway
Organism: Nocardioides bizhenqiangii (Prokaryotes > Bacteria > Actinomycetota > Nocardioides)
Derived from the reference map by orthology, which does not show that the pathway is active here.
Only part of this genome's gene assignments is listed here.

[Reactions]
- 2-Oxoglutarate + Taurine => L-Glutamate + Sulfoacetaldehyde. Taurine + 2-Oxoglutarate <=> Sulfoacetaldehyde + L-Glutamate (R01684, EC 2.6.1.55). Catalysed by taurine---2-oxoglutarate transaminase: SHK19_00425, SHK19_20985.
- L-Glutamate => 2-Oxoglutarate. L-Glutamate + NAD+ + H2O <=> 2-Oxoglutarate + Ammonia + NADH + H+ (R00243, EC 1.4.1.2). Catalysed by glutamate dehydrogenase: SHK19_06450.
- Taurine => 5-L-Glutamyl-taurine. (5-L-Glutamyl)-peptide + Taurine <=> Peptide + 5-L-Glutamyl-taurine (R01687, EC 2.3.2.2). Catalysed by gamma-glutamyltranspeptidase / glutathione hydrolase: ggt (SHK19_03180).
- L-Alanine <=> Pyruvate. L-Alanine + NAD+ + H2O <=> Pyruvate + Ammonia + NADH + H+ (R00396, EC 1.4.1.1). Catalysed by alanine dehydrogenase: ald (SHK19_10810).

Name of this pathway: Taurine and hypotaurine metabolism - Nocardioides bizhenqiangii
KEGG pathway nbi00430
Class: Metabolism > Metabolism of other amino acids
